Organism: Thermococcus gorgonarius. Proteins placed by automatic annotation (unreviewed entries).

Other members. Genes: A3K92_05705 (A0A2Z2M6X7)

Pathway: protein glycosylation (protein modification) in Thermococcus gorgonarius.
